AGORA2 Tropheryma whipplei TW08 27: genome-scale metabolic model of Tropheryma whipplei TW08 27 (version 2.01)
AGORA2 reconstructs the metabolism of human-associated microbes: drafts from KBase/ModelSEED refined with the DEMETER pipeline (Heinken et al. 2023, PMID 36658342).

The model has 1020 reactions, 1066 metabolites and 486 genes. Metabolites by compartment: cytosol 981, extracellular space 85.

Subsystems (reactions, genes):
- Glycerophospholipid metabolism: 142, 16
- Fatty acid synthesis: 103, 4
- Exchange/demand reaction: 94, 94
- Transport, extracellular: 87, 20
- Cell wall biosynthesis: 53, 18
- Nucleotide interconversion: 51, 25
- Folate metabolism: 26, 15
- Ubiquinone and other terpenoid-quinone biosynthesis: 25, 9
- Vitamin B12 metabolism: 22, 1
- Valine, leucine, and isoleucine metabolism: 20, 13
- Glycolysis/gluconeogenesis: 20, 17
- Peptide metabolism: 19, 4
- Xenobiotics metabolism: 18, 7
- Terpenoid backbone biosynthesis: 17, 9
- Glycine, serine, alanine, and threonine metabolism: 14, 13
- Pentose phosphate pathway: 14, 13
- CoA synthesis: 13, 9
- Reactions with no subsystem: 13, 17
- Flavonoid, isoflavonoid, and polyphenol metabolism: 13, 6
- NAD metabolism: 13, 10
- Purine catabolism: 11, 6
- Purine synthesis: 11, 11
- Vitamin B2 metabolism: 11, 10
- Arginine and proline metabolism: 10, 10
- Phenylalanine metabolism: 10, 10
- Heme synthesis: 10, 6
- Pyrimidine synthesis: 9, 10
- Miscellaneous: 9, 5
- Tyrosine metabolism: 8, 6
- Glutamate metabolism: 8, 4
- Fructose and mannose metabolism: 8, 9
- Methionine and cysteine metabolism: 7, 4
- Pentose and glucuronate interconversions: 7, 7
- Aminosugar metabolism: 7, 3
- Pyrimidine catabolism: 6, 6
- Vitamin B6 metabolism: 6, 5
- Lysine metabolism: 5, 3
- Sulfur metabolism: 5, 7
- Alanine and aspartate metabolism: 5, 4
- Starch and sucrose metabolism: 5, 1
- Tryptophan metabolism: 5, 2
- Pyruvate metabolism: 4, 3
- Propanoate metabolism: 4, 3
- Phenylpropanoid biosynthesis: 4, 1
- Cholesterol metabolism: 4, 3
- Zeatin biosynthesis: 3, 3
- Fatty acid oxidation: 3, 4
- Urea cycle: 3, 3
- Glutathione metabolism: 3, 4
- Citric acid cycle: 3, 1
- Nucleotide sugar metabolism: 3, 3
- Beta-alanine metabolism: 2, 2
- Glyoxylate and dicarboxylate metabolism: 2, 2
- Others: 2, 1
- Atrazine degradation: 2, 1
- Oxidative phosphorylation: 2, 8
- Squalene and cholesterol synthesis: 2, 2
- Methane metabolism: 2, 1
- Histidine metabolism: 2, 2
- tRNA Charging: 2, 2
- Nucleotide salvage pathway: 2, 1
- Lipopolysaccharide biosynthesis: 2, 3
- Limonene and pinene degradation: 2, 1
- Vitamin A metabolism: 2, 2
- Thiamine metabolism: 2, 3
- Aminobenzoate degradation: 1, 1
- Plant polysaccharide degradation: 1, 1
- Biotin metabolism: 1, 1
- C5-branched dibasic acid metabolism: 1, 1
- Toluene degradation: 1, 1
- Nicotine degradation: 1, 1
- Ascorbate and aldarate metabolism: 1, 1
- Galactose metabolism: 1, 0
- Geraniol degradation: 1, 1
- Tetrahydrobiopterin metabolism: 1, 1
- Naphthalene degradation: 1, 1
- Cyanoamino acid metabolism: 1, 2
- Inositol phosphate metabolism: 1, 1
- Isoquinoline alkaloid biosynthesis: 1, 2
- ROS detoxification: 1, 1
- Taurine and hypotaurine metabolism: 1, 2
- CoA catabolism: 1, 1
- Bile acid synthesis: 1, 1